Acetyl-CoA biosynthesis in Aspergillus rambellii

Class: Metabolic intermediate biosynthesis. Proteins placed by automatic annotation (unreviewed entries).

Sub-pathway: acetyl-CoA from acetate
Step 1 of 2: acetate kinase (EC 2.7.2.1). Genes: ARAM_006098 (A0A0F8XMD7)
  acetate + ATP = acetyl phosphate + ADP [RHEA:11352]
